16bestgem Fucus serratus MALE: L-phenylalanine degradation III
Organism: Fucus serratus
3 reactions and 23 genes.

1. L-Phenylalanine(L-histidine):pyruvate aminotransferase
   L-phenylalanine + pyruvate ⇌ 3-phenyl-2-oxopropanoate + L-alanine  (cytosol)
   Genes: (F_serratus_M_contig21_6465_1) or (F_serratus_M_contig2097_6438_1)

2. L-Phenylalanine:2-oxoglutarate aminotransferase
   L-phenylalanine + 2-oxoglutarate ⇌ 3-phenyl-2-oxopropanoate + L-glutamate  (cytosol)
   Genes: (F_serratus_M_contig4415_13463_1 and F_serratus_M_contig1051_544_1 and F_serratus_M_contig4415_13462_1 and F_serratus_M_contig4415_13464_1) or (F_serratus_M_contig198_5806_1) or (F_serratus_M_contig1123_1133_1) or (F_serratus_M_contig1286_2109_1) or (F_serratus_M_contig30_9735_1 and F_serratus_M_contig1063_632_1) or (F_serratus_M_contig30_9736_1 and F_serratus_M_contig30_9737_1 and F_serratus_M_contig30_9733_1 and F_serratus_M_contig30_9734_1) or (F_serratus_M_contig1063_632_1)

3. Phenylethylalcohol:NAD+ oxidoreductase
   2-phenylethanol + NAD+ ⇌ H+ + phenylacetaldehyde + NADH  (cytosol)
   Genes: (F_serratus_M_contig547_15667_1 and F_serratus_M_contig1807_4982_1) or (F_serratus_M_contig1450_3208_1) or (F_serratus_M_contig506_14938_1) or (F_serratus_M_contig59_16423_1) or (F_serratus_M_contig195_5685_1) or (F_serratus_M_contig547_15667_1) or (F_serratus_M_contig1807_4982_1) or (F_serratus_M_contig83_19696_1) or (F_serratus_M_contig87_20067_1)

Genes: F_serratus_M_contig21_6465_1, F_serratus_M_contig2097_6438_1, F_serratus_M_contig4415_13463_1, F_serratus_M_contig1051_544_1, F_serratus_M_contig4415_13462_1, F_serratus_M_contig4415_13464_1, F_serratus_M_contig198_5806_1, F_serratus_M_contig1123_1133_1, F_serratus_M_contig1286_2109_1, F_serratus_M_contig30_9735_1, F_serratus_M_contig1063_632_1, F_serratus_M_contig30_9736_1, F_serratus_M_contig30_9737_1, F_serratus_M_contig30_9733_1, F_serratus_M_contig30_9734_1, F_serratus_M_contig547_15667_1, F_serratus_M_contig1807_4982_1, F_serratus_M_contig1450_3208_1, F_serratus_M_contig506_14938_1, F_serratus_M_contig59_16423_1, F_serratus_M_contig195_5685_1, F_serratus_M_contig83_19696_1, F_serratus_M_contig87_20067_1